Organism: Trypanosoma theileri. Proteins placed by automatic annotation (unreviewed entries).

Member: diphosphomevalonate decarboxylase (EC 4.1.1.33). Genes: TM35_000033450 (A0A1X0P6N9)
  (R)-5-diphosphomevalonate + ATP = isopentenyl diphosphate + ADP + CO2 + phosphate [RHEA:23732]

Pathway: cholesterol biosynthesis (steroid biosynthesis) in Trypanosoma theileri.
